Pathway: Two-component system - Planococcus halotolerans
KEGG pathway play02020
Organism: Planococcus halotolerans (Prokaryotes > Bacteria > Bacilli > Planococcus)
Derived from the reference map by orthology, which does not show that the pathway is active here.
Class: Environmental Information Processing > Signal transduction

Two-component signal transduction systems enable bacteria to sense, respond, and adapt to changes in their environment or in their intracellular state. Each two-component system consists of a sensor protein-histidine kinase (HK) and a response regulator (RR). In the prototypical two-component pathway, the sensor HK phosphorylates its own conserved His residue in response to a signal(s) in the environment. Subsequently, the phosphoryl group of HK is transferred onto a specific Asp residue on the RR. The activated RR can then effect changes in cellular physiology, often by regulating gene expression. Two-component pathways thus often enable cells to sense and respond to stimuli by inducing changes in transcription.

Interactions and regulation (reference wiring, genes placed by orthology):
- Orthophosphate is linked to DNR44_014070 [phoR] (relation type not given).
- DNR44_014070 [phoR] activates DNR44_014075 [phoB1] by phosphorylation.
- DNR44_014075 [phoB1] induces expression of DNR44_005155 [ALP]/DNR44_016990 [ALP].
- DNR44_008900 [degS] activates DNR44_008255 [degU] group (DNR44_008255 [degU], DNR44_008905 [degU], DNR44_012240 [degU], DNR44_012285 [degU]) by phosphorylation.
- DNR44_001215 [desK] activates DNR44_001210 [desR] by phosphorylation.
- DNR44_001210 [desR] induces expression of DNR44_001220 [FAD6].
- DNR44_007105 [liaR] induces expression of DNR44_007125 [liaI], DNR44_007120 [liaH] and DNR44_007105 [liaR].
- Oxygen is linked to DNR44_010975 [resE] (relation type not given).
- DNR44_010975 [resE] activates DNR44_010025 [resD]/DNR44_010970 [resD] by phosphorylation.
- DNR44_010025 [resD]/DNR44_010970 [resD] induces expression of DNR44_009630 [COX15].
- walK activates DNR44_003790 [vicR] by phosphorylation.
- Bacitracin is linked to the complex of DNR44_016525 [braE] + DNR44_016530 [braD] (relation type not given).
- DNR44_015285 [yxdK] activates DNR44_015290 [yxdJ] by phosphorylation.
- DNR44_015290 [yxdJ] induces expression of DNR44_015280 [yxdL] and DNR44_015275 [yxdM].
- DNR44_009285 [arlS] activates DNR44_009280 [arlR] by phosphorylation.
- DNR44_008630 [kinB] activates DNR44_007590 [spo0F] by phosphorylation.
- DNR44_007590 [spo0F] activates DNR44_013445 [spo0B] by phosphorylation.
- DNR44_013445 [spo0B] activates spo0A by phosphorylation.
- DNR44_009300 [kinC] activates spo0A and DNR44_007590 [spo0F] by phosphorylation.
- Magnesium cation/Citrate is linked to DNR44_006585 [citS] (relation type not given).
- DNR44_006585 [citS] activates DNR44_006590 [citT] by phosphorylation.
- (S)-Malate is linked to dcuS (relation type not given).
- dcuS activates DNR44_016895 [malR].
- DNR44_016895 [malR] induces expression of DNR44_017180 [ME2] and DNR44_016890 [maeN].
- flgM inhibits DNR44_002405 [fliA].
- DNR44_016525 [braE] activates DNR44_016535 [braS].
- DNR44_016535 [braS] activates DNR44_016540 [braR] by phosphorylation.
- DNR44_016540 [braR] induces expression of DNR44_016530 [braD] and DNR44_016525 [braE].

Genes:
- DNR44_000340: two-component system, response regulator YesN [K07720]
- DNR44_000885: D-alanyl-D-alanine carboxypeptidase [K07260; EC 3.4.17.14]
- DNR44_001135: nitrogen regulatory protein P-II 1 [K04751]
- DNR44_001210: two-component system, NarL family, response regulator DesR [K07693]
- DNR44_001215: sensor histidine kinase [K07778; EC 2.7.13.3]
- DNR44_001220: fatty acid desaturase [K10255; EC 1.14.19.23, 1.14.19.45]
- DNR44_002405: RNA polymerase sigma factor FliA [K02405]
- flgM (DNR44_002545): flagellar biosynthesis anti-sigma factor FlgM [K02398]
- motA (DNR44_002565): flagellar motor stator protein MotA [K02556]
- DNR44_002615: flagellin [K02406]
- csrA (DNR44_002620): carbon storage regulator CsrA [K03563]
- dnaA (DNR44_003660): chromosomal replication initiator protein DnaA [K02313]
- DNR44_003790: two-component system, OmpR family, response regulator VicR [K07668]
- walK (DNR44_003795): cell wall metabolism sensor histidine kinase WalK [K07652; EC 2.7.13.3]
- DNR44_004390: CRP/FNR family transcriptional regulator, cyclic AMP receptor protein [K10914]
- DNR44_005155: alkaline phosphatase [K01077; EC 3.1.3.1]
- DNR44_005385: TRAP-type transport system periplasmic protein [K11688]
- DNR44_005390: TRAP-type transport system small permease protein [K11689]
- DNR44_005395: TRAP-type transport system large permease protein [K11690]
- DNR44_005570: TRAP-type transport system periplasmic protein [K11688]
- DNR44_005575: TRAP-type transport system small permease protein [K11689]
- DNR44_005580: TRAP-type transport system large permease protein [K11690]
- DNR44_005640: putative tricarboxylic transport membrane protein [K07793]
- DNR44_005645: putative tricarboxylic transport membrane protein [K07795]
- DNR44_005735: putative tricarboxylic transport membrane protein [K07795]
- DNR44_005740: putative tricarboxylic transport membrane protein [K07794]
- DNR44_005745: putative tricarboxylic transport membrane protein [K07793]
- DNR44_006520: two-component system, response regulator YesN [K07720]
- DNR44_006585: GHKL domain-containing protein [K11637; EC 2.7.13.3]
- DNR44_006590: two-component system, CitB family, response regulator CitT [K11638]
- DNR44_006595: putative tricarboxylic transport membrane protein [K07795]
- DNR44_006600: putative tricarboxylic transport membrane protein [K07794]
- DNR44_006605: putative tricarboxylic transport membrane protein [K07793]
- DNR44_006960: glutaminase [K01425; EC 3.5.1.2]
- DNR44_007105: two-component system, NarL family, response regulator LiaR [K11618]
- DNR44_007110: sensor histidine kinase [K07681; EC 2.7.13.3]
- DNR44_007115: lia operon protein LiaF [K11622]
- DNR44_007120: lia operon protein LiaH [K11620]
- DNR44_007125: lia operon protein LiaI [K11619]
- DNR44_007545: acetyl-CoA C-acetyltransferase [K00626; EC 2.3.1.9]
- DNR44_007590: two-component system, response regulator, stage 0 sporulation protein F [K02490]
- DNR44_007675: UDP-N-acetylglucosamine 2-epimerase (non-hydrolyzing) [K01791; EC 5.1.3.14]
- DNR44_007910: trypsin-like serine protease [K04771; EC 3.4.21.107]
- DNR44_008120: hypothetical protein [K07260; EC 3.4.17.14]
- DNR44_008255: two-component system, NarL family, response regulator DegU [K07692]
- DNR44_008475: peptidase M15 [K07260; EC 3.4.17.14]
- DNR44_008630: two-component sensor histidine kinase [K07697; EC 2.7.13.3]
- DNR44_008900: histidine kinase [K07777; EC 2.7.13.3]
- DNR44_008905: two-component system, NarL family, response regulator DegU [K07692]
- DNR44_009280: two-component system, OmpR family, response regulator ArlR [K18941]
- DNR44_009285: HAMP domain-containing protein [K18940; EC 2.7.13.3]
- DNR44_009300: PAS domain S-box protein [K07698; EC 2.7.13.3]
- DNR44_009630: heme A synthase [K02259; EC 1.17.99.9]
- DNR44_010025: two-component system, OmpR family, response regulator ResD [K07775]
- glnA (DNR44_010800): type I glutamate--ammonia ligase [K01915; EC 6.3.1.2]
- DNR44_010875: acetyl-CoA C-acyltransferase [K00626; EC 2.3.1.9]
- DNR44_010970: two-component system, OmpR family, response regulator ResD [K07775]
- DNR44_010975: HAMP domain-containing protein [K07651; EC 2.7.13.3]
- DNR44_012240: two-component system, NarL family, response regulator DegU [K07692]
- DNR44_012285: two-component system, NarL family, response regulator DegU [K07692]
- spo0A (DNR44_012755): sporulation transcription factor Spo0A [K07699]
- pstS (DNR44_012960): phosphate ABC transporter substrate-binding protein PstS family protein [K02040]
- DNR44_013445: stage 0 sporulation protein B (sporulation initiation phosphotransferase) [K06375; EC 2.7.-.-]
- DNR44_013535: type IV pilus assembly protein PilA [K02650]
- DNR44_014070: PAS domain S-box protein [K07636; EC 2.7.13.3]
- DNR44_014075: two-component system, OmpR family, alkaline phosphatase synthesis response regulator PhoP [K07658]
- DNR44_015275: putative ABC transport system permease protein [K11636]
- DNR44_015280: putative ABC transport system ATP-binding protein [K11635]
- DNR44_015285: sensor histidine kinase [K11633; EC 2.7.13.3]
- DNR44_015290: two-component system, OmpR family, response regulator YxdJ [K11634]
- DNR44_015935: cytochrome d ubiquinol oxidase subunit II [K00426; EC 7.1.1.7]
- DNR44_015940: cytochrome ubiquinol oxidase subunit I [K00425; EC 7.1.1.7]
- DNR44_016525: bacitracin transport system permease protein [K19084]
- DNR44_016530: bacitracin transport system ATP-binding protein [K19083]
- DNR44_016535: sensor histidine kinase [K19081; EC 2.7.13.3]
- DNR44_016540: two-component system, OmpR family, response regulator protein BraR/BceR [K19082]
- DNR44_016890: malate:Na+ symporter [K11616]
- DNR44_016895: two-component system, CitB family, response regulator MalR [K11615]
- dcuS (DNR44_016900): two-component system sensor histidine kinase DcuS [K11614; EC 2.7.13.3]
- DNR44_016990: alkaline phosphatase [K01077; EC 3.1.3.1]
- DNR44_017180: NAD-dependent malic enzyme [K00027; EC 1.1.1.38]
- DNR44_017280: MFS transporter, OFA family, oxalate/formate antiporter [K08177]
- DNR44_017495: LysM peptidoglycan-binding domain-containing protein [K07260; EC 3.4.17.14]

Compounds on the reference map, across all species:
Oxygen; Orthophosphate; Pyruvate; L-Glutamate; D-Glucose; Manganese; Oxaloacetate; Zinc cation; Succinate; L-Aspartate; L-Glutamine; Copper; Nitrite; D-Glucose 6-phosphate; Fumarate; (S)-Malate; Citrate; Acetoacetate; CO; Potassium cation; Nitrate; Hydrogen; Nickel; Magnesium cation; Ubiquinone; Nitric oxide; L-Noradrenaline; Nitrogen; L-Adrenaline; Menaquinone; L-Fucose; Trimethylamine N-oxide; Bacitracin; Tetrathionate; (3R)-3-Hydroxydodecanoyl-[acyl-carrier protein]; 2-Demethylmenaquinone; Fe-enterobactin; Vancomycin; Lead; Polymyxin B; N-(3-(S)-Hydroxybutyryl)homoserine lactone; 3-Hydroxy-palmitic acid methyl ester; Ramoplanin A2; Colistin sulfate; Fe3+; AI-2; 3',5'-Cyclic diGMP; CAI-1; 12-Methyltetradecanoic acid; cis-11-Methyl-2-dodecenoic acid; AIP-1; CSP; AIP-2; AIP-3; AIP-4; AgrD1 peptide

Related pathways:
- Oxidative phosphorylation; Peptidoglycan biosynthesis; Nitrogen metabolism; Bacterial chemotaxis; Flagellar assembly; Bacterial secretion system
